Organism: Oryza sativa Kitaake
Source: MapMan bin assignment (PLAZA 5.0)

Component (1):
OsKitaake05g288400

Component (1):
OsKitaake09g009200

SUMO-ligase component (1):
OsKitaake05g263200

MapMan bin: DNA damage response > homologous recombination repair (HR) > Smc5-Smc6 complex > NSE2-SMC5-SMC6 subcomplex
Identifier: 14.3.6.1
Parent bin: DNA damage response > homologous recombination repair (HR) > Smc5-Smc6 complex
Child terms with annotated genes: DNA damage response > homologous recombination repair (HR) > Smc5-Smc6 complex > NSE2-SMC5-SMC6 subcomplex > component SMC5 (1); DNA damage response > homologous recombination repair (HR) > Smc5-Smc6 complex > NSE2-SMC5-SMC6 subcomplex > component SMC6 (1); DNA damage response > homologous recombination repair (HR) > Smc5-Smc6 complex > NSE2-SMC5-SMC6 subcomplex > SUMO-ligase component HYP2/NSE2 (1)
